Pathway: Mycolic acid biosynthesis - Ralstonia pickettii DTP0602
KEGG pathway rpj00074
Organism: Ralstonia pickettii DTP0602 (Prokaryotes > Bacteria > Betaproteobacteria > Ralstonia)
Derived from the reference map by orthology, which does not show that the pathway is active here.
Class: Metabolism > Lipid metabolism

[Reactions]
* Acetyl-CoA => Malonyl-CoA. ATP + Acetyl-CoA + HCO3- <=> ADP + Orthophosphate + Malonyl-CoA (R00742, EC 6.4.1.2). Catalysed by acetyl-CoA/propionyl-CoA/long-chain acyl-CoA carboxylase, biotin carboxylase, biotin carboxyl carrier protein: N234_34730.
* Malonyl-CoA + Acyl-carrier protein => Malonyl-[acyl-carrier protein]. Malonyl-CoA + Acyl-carrier protein <=> CoA + Malonyl-[acyl-carrier protein] (R01626, EC 2.3.1.39). Catalysed by [acyl-carrier-protein] S-malonyltransferase: N234_14610.
* Very-long-chain acyl-CoA => Very-long-chain alpha-carboxyacyl-CoA. ATP + Very-long-chain acyl-CoA + HCO3- <=> ADP + Orthophosphate + Very-long-chain alpha-carboxyacyl-CoA (R13256, EC 6.4.1.-). Catalysed by acetyl-CoA/propionyl-CoA/long-chain acyl-CoA carboxylase, biotin carboxylase, biotin carboxyl carrier protein: N234_34730.
* Apo-[acyl-carrier protein] => Acyl-carrier protein. CoA + Apo-[acyl-carrier protein] <=> Adenosine 3',5'-bisphosphate + Acyl-carrier protein (R01625, EC 2.7.8.7). Catalysed by holo-[acyl-carrier protein] synthase: N234_14530.

[Other genes on the map]
* acpP (N234_14600): acyl carrier protein [K02078]
* N234_34030: acyl carrier protein [K02078]
* N234_34035: hypothetical protein [K02078]
* N234_29955: acyl carrier protein [K02078]
* N234_08605: phosphopantetheine-binding protein [K02078]
